EMBL GEMs Dactylococcopsis salina PCC 8305: Transport, Outer Membrane Porin
Organism: Dactylococcopsis salina PCC 8305
31 reactions and 1 gene.
The model file names no subsystems; reactions are grouped by the subsystem or pathway that their identifiers have in BiGG, VMH, KEGG or MetaCyc, so a group may be only a fragment of its pathway.

1. 3-hydroxypropionate transport via diffusion (extracellular to periplasm)
   3-Hydroxypropanoate [extracellular space] <=> 3-Hydroxypropanoate [periplasm]

2. LalaDgluMdap (tripeptide) transport via diffusion (extracellular to periplasm)
   L-alanine-D-glutamate-meso-2,6-diaminoheptanedioate [extracellular space] <=> L-alanine-D-glutamate-meso-2,6-diaminoheptanedioate [periplasm]

3. Adenine transport via diffusion (extracellular to periplasm)
   Adenine [extracellular space] <=> Adenine [periplasm]

4. D-alanyl-D-alanine (DalaDala) transport via diffusion (extracellular to periplasm)
   D-Alanyl-D-alanine [extracellular space] <=> D-Alanyl-D-alanine [periplasm]

5. L-alanine transport via diffusion (extracellular to periplasm)
   L-Alanine [extracellular space] <=> L-Alanine [periplasm]

6. GlcNAc-anhMurNAc transport via diffusion (extracellular to periplasm)
   N-Acetyl-D-glucosamine(anhydrous)N-Acetylmuramic acid [extracellular space] <=> N-Acetyl-D-glucosamine(anhydrous)N-Acetylmuramic acid [periplasm]

7. L-arginine transport via diffusion (extracellular to periplasm)
   L-Arginine [extracellular space] <=> L-Arginine [periplasm]

8. Copper (Cu+2) transport via diffusion (extracellular to periplasm)
   Cu2+ [extracellular space] <=> Cu2+ [periplasm]

9. Formaldehyde transport via diffusion (extracellular to periplasm)
   Formaldehyde [extracellular space] <=> Formaldehyde [periplasm]

10. Formamide transport via diffusion extracellular to periplasm
   Formamide [extracellular space] <=> Formamide [periplasm]

11. D-glucose 1-phosphate transport via diffusion
   D-Glucose 1-phosphate [extracellular space] <=> D-Glucose 1-phosphate [periplasm]

12. Glycero-3-phosphocholine transport via diffusion (extracellular to periplasm)
   Sn-Glycero-3-phosphocholine [extracellular space] <=> Sn-Glycero-3-phosphocholine [periplasm]

13. Glycero-3-phospho-1-inositol transport via diffusion (extracellular to periplasm)
   Sn-Glycero-3-phospho-1-inositol [extracellular space] <=> Sn-Glycero-3-phospho-1-inositol [periplasm]

14. Glycerophosphserine transport via diffusion (extracellular to periplasm)
   Glycerophosphoserine [extracellular space] <=> Glycerophosphoserine [periplasm]

15. D-galactose 1-phosphate transport via diffusion (extracellular to periplasm)
   Alpha-D-Galactose 1-phosphate [extracellular space] <=> Alpha-D-Galactose 1-phosphate [periplasm]

16. D-galactose transport via diffusion (extracellular to periplasm)
   D-Galactose [extracellular space] <=> D-Galactose [periplasm]

17. Glucose transport via diffusion (extracellular to periplasm)
   D-Glucose [extracellular space] <=> D-Glucose [periplasm]

18. L-glutamine transport via diffusion (extracellular to periplasm)
   L-Glutamine [extracellular space] <=> L-Glutamine [periplasm]

19. Glycine transport via diffusion (extracellular to periplasm)
   Glycine [extracellular space] <=> Glycine [periplasm]

20. H2O transport via diffusion (extracellular to periplasm)
   H2O [extracellular space] <=> H2O [periplasm]
   Genes: WP_015230155.1 (can also be spontaneous)

21. H2s transport via diffusion (extracellular to periplasm)
   Hydrogen sulfide [extracellular space] <=> Hydrogen sulfide [periplasm]

22. L-histidine transport via diffusion (extracellular to periplasm)
   L-Histidine [extracellular space] <=> L-Histidine [periplasm]

23. 3-(3-hydroxyphenyl)propionate transport via diffusion (extracellular to periplasm)
   3-(3-hydroxy-phenyl)propionate [extracellular space] <=> 3-(3-hydroxy-phenyl)propionate [periplasm]

24. L-leucine transport via diffusion (extracellular to periplasm)
   L-Leucine [extracellular space] <=> L-Leucine [periplasm]

25. L-methionine transport via diffusion (extracellular to periplasm)
   L-Methionine [extracellular space] <=> L-Methionine [periplasm]

26. Ammonia transport via diffusion (extracellular to periplasm)
   Ammonium [extracellular space] <=> Ammonium [periplasm]
   Genes: none (spontaneous)

27. Putrescine transport via diffusion (extracellular to periplasm)
   Putrescine [extracellular space] <=> Putrescine [periplasm]

28. Pyridoxamine transport via diffusion (extracellular)
   Pyridoxamine [extracellular space] <=> Pyridoxamine [periplasm]

29. D-tartrate transport via diffusion (extracellular to periplasm)
   D-tartrate [extracellular space] <=> D-tartrate [periplasm]

30. Urea transport via diffusion (extracellular to periplasm)
   Urea [extracellular space] <=> Urea [periplasm]

31. Zinc (Zn+2) transport via diffusion (extracellular to periplasm)
   Zinc [extracellular space] <=> Zinc [periplasm]